# Vesicle trafficking > post-Golgi trafficking > clathrin coated vesicle (CCV) machinery > clathrin triskelion structure > light chain

Organism: Lactuca sativa
Source: MapMan bin assignment (PLAZA 5.0)

Genes assigned to this bin (5):
Lsat_1_v5_gn_2_122741 Lsat_1_v5_gn_4_65600 Lsat_1_v5_gn_7_19041 Lsat_1_v5_gn_9_17261 Lsat_1_v5_gn_9_33780

Identifier: 22.3.1.1.2
Parent bin: Vesicle trafficking > post-Golgi trafficking > clathrin coated vesicle (CCV) machinery > clathrin triskelion structure
